NAD(+) biosynthesis in Anaplasma phagocytophilum str. HZ

Class: Cofactor biosynthesis. Proteins placed by automatic annotation (unreviewed entries).

Sub-pathway: deamido-NAD(+) from nicotinate D-ribonucleotide
Step 1 of 1: nicotinate-nucleotide adenylyltransferase (EC 2.7.7.18). Genes: APH_0791 (Q2GJT3)
  nicotinate beta-D-ribonucleotide + ATP + H(+) = deamido-NAD(+) + diphosphate [RHEA:22860]

Sub-pathway: NAD(+) from deamido-NAD(+) (L-Gln route)
Step 1 of 1: NAD(+) synthase (glutamine-hydrolyzing) (EC 6.3.5.1). Genes: APH_0852 (Q2GJM2)
  deamido-NAD(+) + L-glutamine + ATP + H2O = L-glutamate + AMP + diphosphate + NAD(+) + H(+) [RHEA:24384]

Sub-pathway: quinolinate from iminoaspartate
Step 1 of 1: quinolinate synthase (EC 2.5.1.72). Genes: nadA (APH_0026, Q2GLT8)
  iminosuccinate + dihydroxyacetone phosphate = quinolinate + phosphate + 2 H2O + H(+) [RHEA:25888]

Not placed at a step:
Other members. Genes: nadC (APH_0016, Q2GLU8)
